Organism: Solanum pennellii
Source: PlantRegMap (part 6 of 6)
Method: promoter scan with the factor's binding motif, no further support

Genes with the motif in their promoter, continued:
Sopen10g026140, Sopen10g026210, Sopen10g026540, Sopen10g026630, Sopen10g026640, Sopen10g026880, Sopen10g026920, Sopen10g026940, Sopen10g026950, Sopen10g026970, Sopen10g026980, Sopen10g026990, Sopen10g027000, Sopen10g027050, Sopen10g027060, Sopen10g027080, Sopen10g027110, Sopen10g027150, Sopen10g027180, Sopen10g027310, Sopen10g027380, Sopen10g027430, Sopen10g027440, Sopen10g027460, Sopen10g027470,
Sopen10g027570, Sopen10g027640, Sopen10g027820, Sopen10g027860, Sopen10g027920, Sopen10g027960, Sopen10g028000, Sopen10g028040, Sopen10g028060, Sopen10g028150, Sopen10g028200, Sopen10g028210, Sopen10g028240, Sopen10g028260, Sopen10g028290, Sopen10g028390, Sopen10g028400, Sopen10g028410, Sopen10g028440, Sopen10g028460, Sopen10g028490, Sopen10g028500, Sopen10g028510, Sopen10g028520, Sopen10g028550,
Sopen10g028620, Sopen10g028670, Sopen10g028690, Sopen10g028700, Sopen10g028710, Sopen10g028800, Sopen10g028820, Sopen10g028840, Sopen10g028850, Sopen10g028920, Sopen10g028930, Sopen10g028940, Sopen10g028950, Sopen10g028960, Sopen10g028970, Sopen10g029000, Sopen10g029030, Sopen10g029080, Sopen10g029090, Sopen10g029100, Sopen10g029130, Sopen10g029160, Sopen10g029170, Sopen10g029200, Sopen10g029220,
Sopen10g029240, Sopen10g029290, Sopen10g029300, Sopen10g029320, Sopen10g029330, Sopen10g029350, Sopen10g029370, Sopen10g029400, Sopen10g029460, Sopen10g029500, Sopen10g029510, Sopen10g029520, Sopen10g029530, Sopen10g029550, Sopen10g029570, Sopen10g029630, Sopen10g029670, Sopen10g029720, Sopen10g029760, Sopen10g029800, Sopen10g029810, Sopen10g029900, Sopen10g029990, Sopen10g030000, Sopen10g030020,
Sopen10g030070, Sopen10g030100, Sopen10g030120, Sopen10g030140, Sopen10g030150, Sopen10g030170, Sopen10g030210, Sopen10g030230, Sopen10g030240, Sopen10g030260, Sopen10g030270, Sopen10g030300, Sopen10g030320, Sopen10g030330, Sopen10g030360, Sopen10g030530, Sopen10g030570, Sopen10g030580, Sopen10g030650, Sopen10g030680, Sopen10g030690, Sopen10g030700, Sopen10g030730, Sopen10g030750, Sopen10g030760,
Sopen10g030770, Sopen10g030780, Sopen10g030860, Sopen10g030870, Sopen10g030950, Sopen10g030960, Sopen10g030970, Sopen10g030990, Sopen10g031020, Sopen10g031060, Sopen10g031090, Sopen10g031120, Sopen10g031140, Sopen10g031150, Sopen10g031260, Sopen10g031280, Sopen10g031290, Sopen10g031300, Sopen10g031310, Sopen10g031320, Sopen10g031390, Sopen10g031410, Sopen10g031420, Sopen10g031440, Sopen10g031520,
Sopen10g031610, Sopen10g031740, Sopen10g031750, Sopen10g031880, Sopen10g031920, Sopen10g032000, Sopen10g032020, Sopen10g032080, Sopen10g032090, Sopen10g032130, Sopen10g032140, Sopen10g032170, Sopen10g032190, Sopen10g032200, Sopen10g032220, Sopen10g032240, Sopen10g032250, Sopen10g032270, Sopen10g032300, Sopen10g032310, Sopen10g032320, Sopen10g032360, Sopen10g032380, Sopen10g032390, Sopen10g032410,
Sopen10g032420, Sopen10g032440, Sopen10g032460, Sopen10g032480, Sopen10g032510, Sopen10g032530, Sopen10g032550, Sopen10g032590, Sopen10g032600, Sopen10g032640, Sopen10g032650, Sopen10g032780, Sopen10g032790, Sopen10g032810, Sopen10g032880, Sopen10g032900, Sopen10g032990, Sopen10g033040, Sopen10g033070, Sopen10g033080, Sopen10g033110, Sopen10g033130, Sopen10g033240, Sopen10g033250, Sopen10g033260,
Sopen10g033360, Sopen10g033370, Sopen10g033440, Sopen10g033450, Sopen10g033480, Sopen10g033510, Sopen10g033560, Sopen10g033600, Sopen10g033700, Sopen10g033720, Sopen10g033760, Sopen10g033780, Sopen10g033820, Sopen10g033850, Sopen10g033940, Sopen10g034020, Sopen10g034040, Sopen10g034090, Sopen10g034110, Sopen10g034130, Sopen10g034160, Sopen10g034180, Sopen10g034190, Sopen10g034200, Sopen10g034240,
Sopen10g034260, Sopen10g034280, Sopen10g034300, Sopen10g034310, Sopen10g034350, Sopen10g034360, Sopen10g034440, Sopen10g034470, Sopen10g034530, Sopen10g034650, Sopen10g034740, Sopen10g034750, Sopen10g034760, Sopen10g034780, Sopen10g034820, Sopen10g034830, Sopen10g034850, Sopen10g034880, Sopen10g034910, Sopen10g034960, Sopen10g034970, Sopen10g035030, Sopen10g035040, Sopen10g035160, Sopen10g035170,
Sopen10g035200, Sopen10g035220, Sopen10g035250, Sopen10g035290, Sopen10g035310, Sopen10g035360, Sopen10g035390, Sopen10g035430, Sopen10g035480, Sopen10g035490, Sopen10g035600, Sopen10g035630, Sopen10g035670, Sopen10g035680, Sopen10g035700, Sopen10g035750, Sopen10g035800, Sopen10g035810, Sopen10g035820, Sopen10g035830, Sopen10g035840, Sopen10g035850, Sopen10g035870, Sopen10g035880, Sopen10g035900,
Sopen10g035930, Sopen10g035970, Sopen10g036020, Sopen10g036080, Sopen10g036110, Sopen10g036140, Sopen11g001090, Sopen11g001140, Sopen11g001150, Sopen11g001160, Sopen11g001240, Sopen11g001260, Sopen11g001270, Sopen11g001290, Sopen11g001340, Sopen11g001370, Sopen11g001380, Sopen11g001390, Sopen11g001420, Sopen11g001470, Sopen11g001530, Sopen11g001540, Sopen11g001570, Sopen11g001650, Sopen11g001660,
Sopen11g001670, Sopen11g001710, Sopen11g001720, Sopen11g001760, Sopen11g001890, Sopen11g001920, Sopen11g001980, Sopen11g002000, Sopen11g002030, Sopen11g002060, Sopen11g002100, Sopen11g002110, Sopen11g002120, Sopen11g002160, Sopen11g002180, Sopen11g002230, Sopen11g002290, Sopen11g002310, Sopen11g002390, Sopen11g002410, Sopen11g002440, Sopen11g002550, Sopen11g002580, Sopen11g002590, Sopen11g002620,
Sopen11g002680, Sopen11g002700, Sopen11g002720, Sopen11g002780, Sopen11g002810, Sopen11g002880, Sopen11g002990, Sopen11g003050, Sopen11g003090, Sopen11g003110, Sopen11g003180, Sopen11g003190, Sopen11g003230, Sopen11g003250, Sopen11g003330, Sopen11g003340, Sopen11g003410, Sopen11g003420, Sopen11g003430, Sopen11g003490, Sopen11g003520, Sopen11g003530, Sopen11g003550, Sopen11g003640, Sopen11g003650,
Sopen11g003690, Sopen11g003720, Sopen11g003730, Sopen11g003740, Sopen11g003760, Sopen11g003770, Sopen11g003790, Sopen11g003810, Sopen11g003860, Sopen11g003890, Sopen11g003900, Sopen11g003930, Sopen11g003940, Sopen11g003950, Sopen11g004080, Sopen11g004100, Sopen11g004110, Sopen11g004120, Sopen11g004160, Sopen11g004240, Sopen11g004280, Sopen11g004290, Sopen11g004300, Sopen11g004330, Sopen11g004340,
Sopen11g004350, Sopen11g004370, Sopen11g004430, Sopen11g004480, Sopen11g004530, Sopen11g004560, Sopen11g004570, Sopen11g004590, Sopen11g004600, Sopen11g004610, Sopen11g004640, Sopen11g004660, Sopen11g004680, Sopen11g004700, Sopen11g004770, Sopen11g004810, Sopen11g004820, Sopen11g004830, Sopen11g004870, Sopen11g004920, Sopen11g004980, Sopen11g004990, Sopen11g005050, Sopen11g005110, Sopen11g005120,
Sopen11g005130, Sopen11g005160, Sopen11g005170, Sopen11g005190, Sopen11g005220, Sopen11g005230, Sopen11g005240, Sopen11g005250, Sopen11g005260, Sopen11g005270, Sopen11g005280, Sopen11g005350, Sopen11g005360, Sopen11g005410, Sopen11g005430, Sopen11g005440, Sopen11g005450, Sopen11g005500, Sopen11g005540, Sopen11g005560, Sopen11g005620, Sopen11g005640, Sopen11g005650, Sopen11g005670, Sopen11g005680,
Sopen11g005730, Sopen11g005780, Sopen11g005800, Sopen11g005950, Sopen11g005980, Sopen11g006000, Sopen11g006010, Sopen11g006070, Sopen11g006170, Sopen11g006180, Sopen11g006200, Sopen11g006230, Sopen11g006430, Sopen11g006560, Sopen11g006730, Sopen11g006830, Sopen11g006840, Sopen11g006890, Sopen11g006920, Sopen11g006930, Sopen11g006950, Sopen11g006960, Sopen11g007050, Sopen11g007070, Sopen11g007110,
Sopen11g007120, Sopen11g007140, Sopen11g007160, Sopen11g007200, Sopen11g007210, Sopen11g007260, Sopen11g007320, Sopen11g007360, Sopen11g007390, Sopen11g007470, Sopen11g007480, Sopen11g007510, Sopen11g007530, Sopen11g007540, Sopen11g007550, Sopen11g007580, Sopen11g007600, Sopen11g007660, Sopen11g007680, Sopen11g007720, Sopen11g007750, Sopen11g007770, Sopen11g007780, Sopen11g008170, Sopen11g008210,
Sopen11g008220, Sopen11g008250, Sopen11g008270, Sopen11g008420, Sopen11g008460, Sopen11g008480, Sopen11g008490, Sopen11g008500, Sopen11g008510, Sopen11g008520, Sopen11g008560, Sopen11g008700, Sopen11g008750, Sopen11g008780, Sopen11g008790, Sopen11g008800, Sopen11g008830, Sopen11g008840, Sopen11g008860, Sopen11g008930, Sopen11g008940, Sopen11g008950, Sopen11g008980, Sopen11g009090, Sopen11g009120,
Sopen11g009130, Sopen11g009140, Sopen11g009150, Sopen11g009160, Sopen11g009170, Sopen11g009290, Sopen11g009310, Sopen11g009410, Sopen11g009590, Sopen11g009600, Sopen11g009640, Sopen11g009680, Sopen11g009700, Sopen11g009740, Sopen11g009750, Sopen11g009780, Sopen11g009800, Sopen11g009830, Sopen11g009880, Sopen11g009900, Sopen11g009930, Sopen11g009960, Sopen11g010010, Sopen11g010050, Sopen11g010080,
Sopen11g010090, Sopen11g010150, Sopen11g010160, Sopen11g010180, Sopen11g010200, Sopen11g010220, Sopen11g010400, Sopen11g010470, Sopen11g010530, Sopen11g010540, Sopen11g010610, Sopen11g010700, Sopen11g010750, Sopen11g010840, Sopen11g010860, Sopen11g010880, Sopen11g010890, Sopen11g011050, Sopen11g011080, Sopen11g011090, Sopen11g011110, Sopen11g011130, Sopen11g011160, Sopen11g011210, Sopen11g011250,
Sopen11g011270, Sopen11g011310, Sopen11g011380, Sopen11g011410, Sopen11g011590, Sopen11g011600, Sopen11g011610, Sopen11g011640, Sopen11g011650, Sopen11g011680, Sopen11g011750, Sopen11g011820, Sopen11g011860, Sopen11g011920, Sopen11g012110, Sopen11g012450, Sopen11g012510, Sopen11g012530, Sopen11g012540, Sopen11g012620, Sopen11g012640, Sopen11g012660, Sopen11g012700, Sopen11g012770, Sopen11g013010,
Sopen11g013020, Sopen11g013230, Sopen11g013290, Sopen11g013300, Sopen11g013310, Sopen11g013330, Sopen11g013380, Sopen11g013440, Sopen11g013530, Sopen11g013540, Sopen11g013590, Sopen11g013610, Sopen11g013670, Sopen11g013720, Sopen11g013760, Sopen11g013820, Sopen11g013900, Sopen11g013990, Sopen11g014000, Sopen11g014040, Sopen11g014160, Sopen11g014220, Sopen11g014320, Sopen11g014330, Sopen11g014350,
Sopen11g014450, Sopen11g014570, Sopen11g014590, Sopen11g014640, Sopen11g014680, Sopen11g014770, Sopen11g014820, Sopen11g014860, Sopen11g015270, Sopen11g015280, Sopen11g015320, Sopen11g015360, Sopen11g015450, Sopen11g015540, Sopen11g015680, Sopen11g015750, Sopen11g015810, Sopen11g015830, Sopen11g015880, Sopen11g015970, Sopen11g016010, Sopen11g016030, Sopen11g016140, Sopen11g016210, Sopen11g016220,
Sopen11g016320, Sopen11g016440, Sopen11g016570, Sopen11g016620, Sopen11g016630, Sopen11g016720, Sopen11g016810, Sopen11g016890, Sopen11g017040, Sopen11g017140, Sopen11g017230, Sopen11g017240, Sopen11g017270, Sopen11g017280, Sopen11g017320, Sopen11g017340, Sopen11g017370, Sopen11g017520, Sopen11g017540, Sopen11g017550, Sopen11g017560, Sopen11g017580, Sopen11g017620, Sopen11g017670, Sopen11g017680,
Sopen11g017690, Sopen11g017760, Sopen11g017920, Sopen11g017950, Sopen11g017990, Sopen11g018050, Sopen11g018060, Sopen11g018080, Sopen11g018100, Sopen11g018130, Sopen11g018220, Sopen11g018230, Sopen11g018240, Sopen11g018340, Sopen11g018370, Sopen11g018410, Sopen11g018430, Sopen11g018860, Sopen11g019070, Sopen11g019150, Sopen11g019310, Sopen11g019340, Sopen11g019350, Sopen11g019400, Sopen11g019420,
Sopen11g019430, Sopen11g019440, Sopen11g019480, Sopen11g019550, Sopen11g019720, Sopen11g019740, Sopen11g019940, Sopen11g020040, Sopen11g020130, Sopen11g020160, Sopen11g020190, Sopen11g020210, Sopen11g020250, Sopen11g020300, Sopen11g020360, Sopen11g020390, Sopen11g020450, Sopen11g020520, Sopen11g020540, Sopen11g020620, Sopen11g020720, Sopen11g020740, Sopen11g020780, Sopen11g020820, Sopen11g020860,
Sopen11g020940, Sopen11g021020, Sopen11g021180, Sopen11g021220, Sopen11g021230, Sopen11g021240, Sopen11g021250, Sopen11g021270, Sopen11g021320, Sopen11g021360, Sopen11g021450, Sopen11g021620, Sopen11g021630, Sopen11g021680, Sopen11g021730, Sopen11g021750, Sopen11g021820, Sopen11g021900, Sopen11g021940, Sopen11g022000, Sopen11g022060, Sopen11g022070, Sopen11g022170, Sopen11g022180, Sopen11g022290,
Sopen11g022390, Sopen11g022410, Sopen11g022430, Sopen11g022460, Sopen11g022500, Sopen11g022550, Sopen11g022610, Sopen11g022620, Sopen11g022650, Sopen11g022700, Sopen11g022750, Sopen11g022790, Sopen11g022810, Sopen11g023000, Sopen11g023030, Sopen11g023090, Sopen11g023220, Sopen11g023280, Sopen11g023310, Sopen11g023400, Sopen11g023440, Sopen11g023470, Sopen11g023490, Sopen11g023510, Sopen11g023610,
Sopen11g023670, Sopen11g023680, Sopen11g023790, Sopen11g023800, Sopen11g023840, Sopen11g023940, Sopen11g024010, Sopen11g024030, Sopen11g024040, Sopen11g024050, Sopen11g024080, Sopen11g024110, Sopen11g024120, Sopen11g024240, Sopen11g024260, Sopen11g024270, Sopen11g024280, Sopen11g024360, Sopen11g024380, Sopen11g024430, Sopen11g024440, Sopen11g024460, Sopen11g024500, Sopen11g024510, Sopen11g024530,
Sopen11g024540, Sopen11g024580, Sopen11g024660, Sopen11g024710, Sopen11g024730, Sopen11g024740, Sopen11g024760, Sopen11g024800, Sopen11g024810, Sopen11g024830, Sopen11g024850, Sopen11g024860, Sopen11g024880, Sopen11g024920, Sopen11g024970, Sopen11g025010, Sopen11g025030, Sopen11g025050, Sopen11g025090, Sopen11g025120, Sopen11g025150, Sopen11g025230, Sopen11g025300, Sopen11g025310, Sopen11g025370,
Sopen11g025440, Sopen11g025540, Sopen11g025570, Sopen11g025590, Sopen11g025600, Sopen11g025640, Sopen11g025650, Sopen11g025710, Sopen11g025730, Sopen11g025780, Sopen11g025790, Sopen11g025800, Sopen11g025820, Sopen11g025840, Sopen11g025850, Sopen11g025900, Sopen11g025940, Sopen11g025960, Sopen11g026060, Sopen11g026100, Sopen11g026110, Sopen11g026130, Sopen11g026150, Sopen11g026160, Sopen11g026190,
Sopen11g026260, Sopen11g026280, Sopen11g026320, Sopen11g026350, Sopen11g026360, Sopen11g026370, Sopen11g026420, Sopen11g026440, Sopen11g026450, Sopen11g026530, Sopen11g026610, Sopen11g026630, Sopen11g026650, Sopen11g026690, Sopen11g026700, Sopen11g026750, Sopen11g026760, Sopen11g026780, Sopen11g026790, Sopen11g026810, Sopen11g026840, Sopen11g026850, Sopen11g026900, Sopen11g026990, Sopen11g027060,
Sopen11g027230, Sopen11g027250, Sopen11g027320, Sopen11g027330, Sopen11g027340, Sopen11g027370, Sopen11g027430, Sopen11g027460, Sopen11g027470, Sopen11g027510, Sopen11g027520, Sopen11g027660, Sopen11g027670, Sopen11g027680, Sopen11g027690, Sopen11g027700, Sopen11g027710, Sopen11g027740, Sopen11g027750, Sopen11g027770, Sopen11g027800, Sopen11g027820, Sopen11g027840, Sopen11g027930, Sopen11g027950,
Sopen11g027960, Sopen11g028020, Sopen11g028040, Sopen11g028060, Sopen11g028070, Sopen11g028080, Sopen11g028090, Sopen11g028140, Sopen11g028170, Sopen11g028190, Sopen11g028200, Sopen11g028220, Sopen11g028240, Sopen11g028290, Sopen11g028300, Sopen11g028420, Sopen11g028460, Sopen11g028470, Sopen11g028520, Sopen11g028550, Sopen11g028560, Sopen11g028570, Sopen11g028590, Sopen11g028630, Sopen11g028650,
Sopen11g028750, Sopen11g028820, Sopen11g028870, Sopen11g028890, Sopen11g028930, Sopen11g028950, Sopen11g028990, Sopen11g029000, Sopen11g029010, Sopen11g029040, Sopen11g029100, Sopen11g029180, Sopen11g029280, Sopen11g029350, Sopen11g029380, Sopen11g029420, Sopen11g029450, Sopen11g029520, Sopen11g029530, Sopen11g029550, Sopen11g029590, Sopen11g029680, Sopen11g029780, Sopen11g029800, Sopen11g029810,
Sopen11g029820, Sopen11g029900, Sopen11g029920, Sopen11g029940, Sopen11g029960, Sopen11g030000, Sopen11g030080, Sopen11g030170, Sopen11g030180, Sopen11g030240, Sopen11g030250, Sopen11g030260, Sopen11g030270, Sopen11g030280, Sopen11g030290, Sopen11g030320, Sopen11g030400, Sopen11g030460, Sopen11g030470, Sopen11g030480, Sopen11g030540, Sopen11g030570, Sopen11g030600, Sopen11g030620, Sopen11g030640,
Sopen11g030650, Sopen11g030660, Sopen11g030670, Sopen11g030720, Sopen11g030730, Sopen11g030740, Sopen11g030750, Sopen11g030770, Sopen11g030830, Sopen12g001010, Sopen12g001060, Sopen12g001120, Sopen12g001240, Sopen12g001290, Sopen12g001450, Sopen12g001510, Sopen12g001520, Sopen12g001560, Sopen12g001570, Sopen12g001610, Sopen12g001680, Sopen12g001720, Sopen12g001760, Sopen12g001770, Sopen12g001780,
Sopen12g001820, Sopen12g001840, Sopen12g001860, Sopen12g001880, Sopen12g001970, Sopen12g001980, Sopen12g001990, Sopen12g002030, Sopen12g002040, Sopen12g002070, Sopen12g002100, Sopen12g002140, Sopen12g002160, Sopen12g002190, Sopen12g002200, Sopen12g002210, Sopen12g002250, Sopen12g002260, Sopen12g002270, Sopen12g002350, Sopen12g002390, Sopen12g002400, Sopen12g002410, Sopen12g002490, Sopen12g002550,
Sopen12g002570, Sopen12g002750, Sopen12g002760, Sopen12g002810, Sopen12g002820, Sopen12g002850, Sopen12g002860, Sopen12g002890, Sopen12g002910, Sopen12g002940, Sopen12g002990, Sopen12g003070, Sopen12g003090, Sopen12g003110, Sopen12g003120, Sopen12g003130, Sopen12g003140, Sopen12g003180, Sopen12g003250, Sopen12g003260, Sopen12g003300, Sopen12g003340, Sopen12g003400, Sopen12g003420, Sopen12g003440,
Sopen12g003470, Sopen12g003480, Sopen12g003490, Sopen12g003540, Sopen12g003550, Sopen12g003630, Sopen12g003640, Sopen12g003750, Sopen12g003760, Sopen12g003770, Sopen12g003810, Sopen12g003820, Sopen12g003830, Sopen12g003870, Sopen12g003910, Sopen12g003920, Sopen12g003990, Sopen12g004060, Sopen12g004140, Sopen12g004170, Sopen12g004180, Sopen12g004240, Sopen12g004280, Sopen12g004300, Sopen12g004360,
Sopen12g004380, Sopen12g004500, Sopen12g004540, Sopen12g004600, Sopen12g004630, Sopen12g004650, Sopen12g004670, Sopen12g004690, Sopen12g004720, Sopen12g004730, Sopen12g004750, Sopen12g004760, Sopen12g004790, Sopen12g004810, Sopen12g004850, Sopen12g004860, Sopen12g004880, Sopen12g004890, Sopen12g004930, Sopen12g004990, Sopen12g005030, Sopen12g005090, Sopen12g005120, Sopen12g005150, Sopen12g005170,
Sopen12g005210, Sopen12g005240, Sopen12g005270, Sopen12g005350, Sopen12g005360, Sopen12g005380, Sopen12g005390, Sopen12g005410, Sopen12g005420, Sopen12g005450, Sopen12g005460, Sopen12g005480, Sopen12g005550, Sopen12g005570, Sopen12g005610, Sopen12g005630, Sopen12g005640, Sopen12g005690, Sopen12g005760, Sopen12g005780, Sopen12g005790, Sopen12g005800, Sopen12g005850, Sopen12g005920, Sopen12g005950,
Sopen12g005960, Sopen12g006030, Sopen12g006080, Sopen12g006100, Sopen12g006130, Sopen12g006140, Sopen12g006190, Sopen12g006210, Sopen12g006240, Sopen12g006290, Sopen12g006310, Sopen12g006350, Sopen12g006470, Sopen12g006490, Sopen12g006530, Sopen12g006560, Sopen12g006620, Sopen12g006820, Sopen12g006830, Sopen12g006880, Sopen12g006900, Sopen12g006910, Sopen12g006940, Sopen12g007100, Sopen12g007120,
Sopen12g007180, Sopen12g007190, Sopen12g007210, Sopen12g007230, Sopen12g007290, Sopen12g007300, Sopen12g007320, Sopen12g007520, Sopen12g007550, Sopen12g007570, Sopen12g007590, Sopen12g007600, Sopen12g007730, Sopen12g007740, Sopen12g007750, Sopen12g007760, Sopen12g007800, Sopen12g007880, Sopen12g007940, Sopen12g007970, Sopen12g008050, Sopen12g008060, Sopen12g008070, Sopen12g008080, Sopen12g008100,
Sopen12g008150, Sopen12g008160, Sopen12g008190, Sopen12g008320, Sopen12g008340, Sopen12g008400, Sopen12g008410, Sopen12g008450, Sopen12g008470, Sopen12g008490, Sopen12g008520, Sopen12g008570, Sopen12g008590, Sopen12g008630, Sopen12g008650, Sopen12g008710, Sopen12g008760, Sopen12g009190, Sopen12g009210, Sopen12g009220, Sopen12g009230, Sopen12g009240, Sopen12g009250, Sopen12g009300, Sopen12g009430,
Sopen12g009500, Sopen12g009520, Sopen12g009600, Sopen12g009610, Sopen12g009700, Sopen12g009720, Sopen12g009780, Sopen12g009790, Sopen12g009830, Sopen12g009840, Sopen12g009900, Sopen12g009950, Sopen12g009980, Sopen12g010000, Sopen12g010030, Sopen12g010080, Sopen12g010160, Sopen12g010190, Sopen12g010250, Sopen12g010260, Sopen12g010350, Sopen12g010460, Sopen12g010480, Sopen12g010580, Sopen12g010610,
Sopen12g010660, Sopen12g010810, Sopen12g010970, Sopen12g010980, Sopen12g011000, Sopen12g011050, Sopen12g011060, Sopen12g011080, Sopen12g011090, Sopen12g011150, Sopen12g011160, Sopen12g011280, Sopen12g011320, Sopen12g011330, Sopen12g011400, Sopen12g011620, Sopen12g011690, Sopen12g011710, Sopen12g011760, Sopen12g011780, Sopen12g011810, Sopen12g011820, Sopen12g011830, Sopen12g011910, Sopen12g011930,
Sopen12g011940, Sopen12g012060, Sopen12g012110, Sopen12g012140, Sopen12g012150, Sopen12g012220, Sopen12g012250, Sopen12g012350, Sopen12g012430, Sopen12g012460, Sopen12g012570, Sopen12g012730, Sopen12g012840, Sopen12g012860, Sopen12g012870, Sopen12g012900, Sopen12g013030, Sopen12g013220, Sopen12g013240, Sopen12g013250, Sopen12g013320, Sopen12g013400, Sopen12g013460, Sopen12g013480, Sopen12g013580,
Sopen12g013640, Sopen12g013820, Sopen12g013880, Sopen12g013930, Sopen12g014010, Sopen12g014070, Sopen12g014170, Sopen12g014240, Sopen12g014280, Sopen12g014330, Sopen12g014470, Sopen12g014500, Sopen12g014540, Sopen12g014550, Sopen12g014580, Sopen12g014630, Sopen12g014680, Sopen12g014720, Sopen12g014810, Sopen12g015190, Sopen12g015200, Sopen12g015280, Sopen12g015420, Sopen12g015430, Sopen12g015470,
Sopen12g015580, Sopen12g015590, Sopen12g015630, Sopen12g015710, Sopen12g015780, Sopen12g015910, Sopen12g015930, Sopen12g015970, Sopen12g016050, Sopen12g016070, Sopen12g016080, Sopen12g016160, Sopen12g016310, Sopen12g016340, Sopen12g016350, Sopen12g016360, Sopen12g016400, Sopen12g016420, Sopen12g016430, Sopen12g016540, Sopen12g016550, Sopen12g016660, Sopen12g016680, Sopen12g016700, Sopen12g016710,
Sopen12g016810, Sopen12g016900, Sopen12g016950, Sopen12g017000, Sopen12g017090, Sopen12g017130, Sopen12g017140, Sopen12g017150, Sopen12g017170, Sopen12g017200, Sopen12g017230, Sopen12g017240, Sopen12g017430, Sopen12g017510, Sopen12g017520, Sopen12g017700, Sopen12g017800, Sopen12g017860, Sopen12g017880, Sopen12g017910, Sopen12g018010, Sopen12g018040, Sopen12g018110, Sopen12g018200, Sopen12g018310,
Sopen12g018390, Sopen12g018400, Sopen12g018410, Sopen12g018420, Sopen12g018430, Sopen12g018510, Sopen12g018650, Sopen12g018730, Sopen12g018770, Sopen12g018800, Sopen12g018810, Sopen12g018880, Sopen12g018900, Sopen12g018910, Sopen12g018940, Sopen12g019020, Sopen12g019100, Sopen12g019110, Sopen12g019240, Sopen12g019330, Sopen12g019370, Sopen12g019390, Sopen12g019520, Sopen12g019560, Sopen12g019600,
Sopen12g019630, Sopen12g019690, Sopen12g019710, Sopen12g019720, Sopen12g019730, Sopen12g019770, Sopen12g019790, Sopen12g019810, Sopen12g019840, Sopen12g019890, Sopen12g019900, Sopen12g020060, Sopen12g020110, Sopen12g020140, Sopen12g020180, Sopen12g020200, Sopen12g020390, Sopen12g020420, Sopen12g020540, Sopen12g020550, Sopen12g020590, Sopen12g020600, Sopen12g020610, Sopen12g020620, Sopen12g020650,
Sopen12g020690, Sopen12g020710, Sopen12g020880, Sopen12g020890, Sopen12g021050, Sopen12g021080, Sopen12g021100, Sopen12g021160, Sopen12g021230, Sopen12g021240, Sopen12g021250, Sopen12g021260, Sopen12g021450, Sopen12g021540, Sopen12g021550, Sopen12g021630, Sopen12g021680, Sopen12g021710, Sopen12g021790, Sopen12g021880, Sopen12g022010, Sopen12g022050, Sopen12g022060, Sopen12g022100, Sopen12g022170,
Sopen12g022180, Sopen12g022290, Sopen12g022300, Sopen12g022330, Sopen12g022340, Sopen12g022360, Sopen12g022400, Sopen12g022430, Sopen12g022530, Sopen12g022640, Sopen12g022650, Sopen12g022670, Sopen12g022680, Sopen12g022740, Sopen12g022770, Sopen12g022790, Sopen12g022870, Sopen12g022930, Sopen12g022990, Sopen12g023010, Sopen12g023020, Sopen12g023030, Sopen12g023070, Sopen12g023090, Sopen12g023110,
Sopen12g023160, Sopen12g023170, Sopen12g023240, Sopen12g023280, Sopen12g023390, Sopen12g023440, Sopen12g023450, Sopen12g023460, Sopen12g023470, Sopen12g023480, Sopen12g023500, Sopen12g023580, Sopen12g023600, Sopen12g023620, Sopen12g023630, Sopen12g023640, Sopen12g023660, Sopen12g023700, Sopen12g023710, Sopen12g023730, Sopen12g023740, Sopen12g023770, Sopen12g023790, Sopen12g023810, Sopen12g023830,
Sopen12g023900, Sopen12g023910, Sopen12g023920, Sopen12g023970, Sopen12g024030, Sopen12g024040, Sopen12g024050, Sopen12g024110, Sopen12g024130, Sopen12g024150, Sopen12g024180, Sopen12g024190, Sopen12g024260, Sopen12g024300, Sopen12g024380, Sopen12g024390, Sopen12g024420, Sopen12g024440, Sopen12g024450, Sopen12g024520, Sopen12g024660, Sopen12g024670, Sopen12g024730, Sopen12g024790, Sopen12g024810,
Sopen12g024840, Sopen12g025030, Sopen12g025040, Sopen12g025100, Sopen12g025110, Sopen12g025180, Sopen12g025210, Sopen12g025240, Sopen12g025320, Sopen12g025420, Sopen12g025650, Sopen12g025670, Sopen12g025740, Sopen12g025770, Sopen12g026010, Sopen12g026180, Sopen12g026200, Sopen12g026410, Sopen12g026500, Sopen12g026530, Sopen12g026540, Sopen12g026590, Sopen12g026640, Sopen12g026720, Sopen12g026800,
Sopen12g026830, Sopen12g026940, Sopen12g027090, Sopen12g027140, Sopen12g027250, Sopen12g027290, Sopen12g027310, Sopen12g027320, Sopen12g027330, Sopen12g027550, Sopen12g027580, Sopen12g027680, Sopen12g027720, Sopen12g027770, Sopen12g027800, Sopen12g027810, Sopen12g027860, Sopen12g027940, Sopen12g028100, Sopen12g028130, Sopen12g028190, Sopen12g028230, Sopen12g028290, Sopen12g028440, Sopen12g028560,
Sopen12g028600, Sopen12g028610, Sopen12g028710, Sopen12g028720, Sopen12g028850, Sopen12g028880, Sopen12g028920, Sopen12g028950, Sopen12g029000, Sopen12g029010, Sopen12g029030, Sopen12g029040, Sopen12g029050, Sopen12g029100, Sopen12g029160, Sopen12g029170, Sopen12g029210, Sopen12g029220, Sopen12g029250, Sopen12g029280, Sopen12g029300, Sopen12g029380, Sopen12g029390, Sopen12g029400, Sopen12g029410,
Sopen12g029430, Sopen12g029440, Sopen12g029450, Sopen12g029540, Sopen12g029590, Sopen12g029610, Sopen12g029660, Sopen12g029690, Sopen12g029770, Sopen12g029790, Sopen12g029800, Sopen12g029810, Sopen12g029820, Sopen12g029840, Sopen12g029850, Sopen12g029890, Sopen12g029930, Sopen12g029960, Sopen12g029990, Sopen12g030060, Sopen12g030080, Sopen12g030090, Sopen12g030120, Sopen12g030190, Sopen12g030240,
Sopen12g030320, Sopen12g030400, Sopen12g030420, Sopen12g030470, Sopen12g030490, Sopen12g030530, Sopen12g030550, Sopen12g030640, Sopen12g030650, Sopen12g030710, Sopen12g030720, Sopen12g030760, Sopen12g030790, Sopen12g030810, Sopen12g030820, Sopen12g030860, Sopen12g030880, Sopen12g030970, Sopen12g030990, Sopen12g031030, Sopen12g031080, Sopen12g031120, Sopen12g031140, Sopen12g031170, Sopen12g031180,
Sopen12g031210, Sopen12g031270, Sopen12g031280, Sopen12g031320, Sopen12g031330, Sopen12g031450, Sopen12g031460, Sopen12g031470, Sopen12g031550, Sopen12g031580, Sopen12g031610, Sopen12g031660, Sopen12g031680, Sopen12g031690, Sopen12g031710, Sopen12g031760, Sopen12g031770, Sopen12g031810, Sopen12g031820, Sopen12g031860, Sopen12g031880, Sopen12g031890, Sopen12g031920, Sopen12g031930, Sopen12g032060,
Sopen12g032100, Sopen12g032180, Sopen12g032200, Sopen12g032220, Sopen12g032230, Sopen12g032240, Sopen12g032250, Sopen12g032260, Sopen12g032290, Sopen12g032310, Sopen12g032330, Sopen12g032350, Sopen12g032370, Sopen12g032450, Sopen12g032470, Sopen12g032530, Sopen12g032560, Sopen12g032570, Sopen12g032580, Sopen12g032600, Sopen12g032620, Sopen12g032710, Sopen12g032750, Sopen12g032800, Sopen12g032850,
Sopen12g032860, Sopen12g032870, Sopen12g032960, Sopen12g032970, Sopen12g032980, Sopen12g033020, Sopen12g033030, Sopen12g033090, Sopen12g033100, Sopen12g033110, Sopen12g033140, Sopen12g033150, Sopen12g033170, Sopen12g033220, Sopen12g033230, Sopen12g033240, Sopen12g033260, Sopen12g033270, Sopen12g033310, Sopen12g033320, Sopen12g033380, Sopen12g033490, Sopen12g033500, Sopen12g033510, Sopen12g033530,
Sopen12g033590, Sopen12g033600, Sopen12g033610, Sopen12g033640, Sopen12g033700, Sopen12g033730, Sopen12g033740, Sopen12g033800, Sopen12g033920, Sopen12g033930, Sopen12g033970, Sopen12g034020, Sopen12g034120, Sopen12g034140, Sopen12g034150, Sopen12g034170, Sopen12g034210, Sopen12g034240, Sopen12g034300, Sopen12g034350, Sopen12g034380, Sopen12g034390, Sopen12g034410, Sopen12g034460, Sopen12g034470,
Sopen12g034530, Sopen12g034540, Sopen12g034640, Sopen12g034710, Sopen12g034720, Sopen12g034750, Sopen12g034790, Sopen12g034910, Sopen12g034960, Sopen12g034980, Sopen12g035000, Sopen12g035020

Regulon: Sopen01g037760 targets
